One subsystem of AGORA2 Clostridium mediterraneense Marseille P2434, a genome-scale metabolic model of Clostridium mediterraneense Marseille P2434, version 2.01: 4 reactions and 2 genes.

1. Acetyl Coenzyme A C-Acetyltransferase, EC 2.3.1.9
   2 Acetyl-CoA <-> Acetoacetyl-CoA + CoA  (cytosol)
   Genes: BN8917_RS05720

2. tryptophan synthase (indoleglycerol phosphate), EC 4.2.1.20
   C-(3-Indolyl)-glycerol 3-phosphate + L-serine -> Glyceraldehyde 3-phosphate + H2O + L-tryptophan  (cytosol)
   Genes: BN8917_RS08755

3. (1S,2R)-1-C-(indol-3-yl)glycerol 3-phosphate, EC 4.2.1.20
   C-(3-Indolyl)-glycerol 3-phosphate <-> Glyceraldehyde 3-phosphate + Indole  (cytosol)
   Genes: BN8917_RS08755

4. tryptophan synthase (indole), EC 4.2.1.122, 4.2.1.20
   Indole + L-serine -> H2O + L-tryptophan  (cytosol)
   Genes: BN8917_RS08755

Subsystem: Tryptophan metabolism